Organism: Bombella intestini. Proteins placed by automatic annotation (unreviewed entries).

Member: ribonucleoside-diphosphate reductase (EC 1.17.4.1). Genes: AL01_02105 (A0A1S8GRT1), AL01_02110 (A0A1S8GSG4)
  a 2'-deoxyribonucleoside 5'-diphosphate + [thioredoxin]-disulfide + H2O = a ribonucleoside 5'-diphosphate + [thioredoxin]-dithiol [RHEA:23252]

Pathway: DNA replication (genetic information processing) in Bombella intestini.
